One subsystem of AGORA2 Murdochiella vaginalis DSM 102237, a genome-scale metabolic model of Murdochiella vaginalis DSM 102237, version 2.01: 9 reactions and 5 genes.
Reactions are grouped by the subsystem they have in other AGORA2 strains.

1. acyl-carrier protein synthase, EC 2.7.8.7
   apoprotein + CoA -> acyl carrier protein + H+ + adenosine 3,5-bismonophosphate(4-)  (cytoplasm)

2. 2 dehydropantoate 2 reductase, EC 1.1.1.169
   2-Dehydropantoate + H+ + NADPH <-> NADP+ + (R)-Pantoate  (cytoplasm)
   Genes: BN8034_RS02400

3. Pantothenate Kinase, EC 2.7.1.33
   ATP + (R)-Pantothenate -> D-4-Phosphopantothenate + ADP + H+  (cytoplasm)
   Genes: BN8034_RS05715

4. Phosphopantothenate-Cysteine Ligase, EC 6.3.2.-, 6.3.2.5
   D-4-Phosphopantothenate + ATP + L-cysteine -> N-((R)-4-Phosphopantothenoyl)-L-cysteine + AMP + H+ + Diphosphate  (cytoplasm)
   Genes: BN8034_RS05550

5. Phosphopantothenoylcysteine Decarboxylase, EC 4.1.1.36
   N-((R)-4-Phosphopantothenoyl)-L-cysteine + H+ -> CO2 + Pantetheine 4-phosphate  (cytoplasm)
   Genes: BN8034_RS05550

6. Phosphopantetheine Adenylyltransferase (Ec 2.7.7.3)
   ATP + H+ + Pantetheine 4-phosphate -> Dephospho-CoA + Diphosphate  (cytoplasm)
   Genes: BN8034_RS05470

7. Dephospho Coenzyme A Kinase, EC 2.7.1.24
   ATP + Dephospho-CoA -> ADP + CoA + H+  (cytoplasm)
   Genes: BN8034_RS06060

8. ATP:Pantothenate 4-Phosphotransferase, EC 2.7.1.33
   ATP + pantetheine <-> ADP + H+ + Pantetheine 4-phosphate  (cytoplasm)
   Genes: BN8034_RS05715

9. (R)-4-Phosphopantothenate:L-Cysteine Ligase Ec:6.3.2.5
   D-4-Phosphopantothenate + CTP + L-cysteine -> N-((R)-4-Phosphopantothenoyl)-L-cysteine + CMP + H+ + Diphosphate  (cytoplasm)
   Genes: BN8034_RS05550

Genes: BN8034_RS06060, BN8034_RS02400, BN8034_RS05715, BN8034_RS05550, BN8034_RS05470

Subsystem: CoA synthesis